Organism: Actinia tenebrosa. Proteins placed by automatic annotation (unreviewed entries).

Member: tRNA 4-demethylwyosine synthase (AdoMet-dependent) (EC 4.1.3.44). Genes: LOC116286746 (A0A6P8H8V0)
  N(1)-methylguanosine(37) in tRNA(Phe) + pyruvate + S-adenosyl-L-methionine = 4-demethylwyosine(37) in tRNA(Phe) + 5'-deoxyadenosine + L-methionine + CO2 + H2O [RHEA:36347]
Member: tRNA(Phe) 7-[(3-amino-3-carboxypropyl)-4-demethylwyosine(37)-N(4)]-methyltransferase (EC 2.1.1.282). Genes: LOC116305341 (A0A6P8IYS5)
  4-demethyl-7-[(3S)-3-amino-3-carboxypropyl]wyosine(37) in tRNA(Phe) + S-adenosyl-L-methionine = 7-[(3S)-3-amino-3-carboxypropyl]wyosine(37) in tRNA(Phe) + S-adenosyl-L-homocysteine + H(+) [RHEA:36635]
Member: tRNA(Phe) {7-[3-amino-3-(methoxycarbonyl)propyl]wyosine(37)-N}-methoxycarbonyltransferase (EC 2.3.1.231); tRNA(Phe) [7-(3-amino-3-carboxypropyl)wyosine(37)-O]-methyltransferase (EC 2.1.1.290). Genes: LOC116300476 (A0A6P8IEF5)
  7-[(3S)-(3-amino-3-methoxycarbonyl)propyl]wyosine(37) in tRNA(Phe) + S-adenosyl-L-methionine + CO2 = wybutosine(37) in tRNA(Phe) + S-adenosyl-L-homocysteine + 2 H(+) [RHEA:37119]
  7-[(3S)-3-amino-3-carboxypropyl]wyosine(37) in tRNA(Phe) + S-adenosyl-L-methionine = 7-[(3S)-(3-amino-3-methoxycarbonyl)propyl]wyosine(37) in tRNA(Phe) + S-adenosyl-L-homocysteine [RHEA:36903]

Pathway: wybutosine-tRNA(Phe) biosynthesis (trna modification) in Actinia tenebrosa.
